Chromatin organisation > chromatin structure > DNA wrapping > histone (H2A)
Cucumis sativus L., MapMan bin assignment (PLAZA 5.0)

Identifier: 12.1.1.1
Parent bin: Chromatin organisation > chromatin structure > DNA wrapping

Genes assigned to this bin (10):
CsaV3_4G024740, CsaV3_7G028390, CsaV3_2G013770, CsaV3_7G028400, CsaV3_1G033640, CsaV3_6G022220, CsaV3_7G032770, CsaV3_3G022800, CsaV3_2G006590, CsaV3_1G039370
